Biotin biosynthesis in Methyloceanibacter caenitepidi

Class: Cofactor biosynthesis. Proteins placed by automatic annotation (unreviewed entries).

Sub-pathway: 7,8-diaminononanoate from 8-amino-7-oxononanoate (SAM route)
Step 1 of 1: adenosylmethionine--8-amino-7-oxononanoate transaminase (EC 2.6.1.62). Genes: bioA (GL4_1638, A0A0A8K3H6)
  (8S)-8-amino-7-oxononanoate + S-adenosyl-L-methionine = S-adenosyl-4-methylsulfanyl-2-oxobutanoate + (7R,8S)-7,8-diammoniononanoate [RHEA:16861]

Sub-pathway: biotin from 7,8-diaminononanoate
Step 1 of 2: dethiobiotin synthase (EC 6.3.3.3). Genes: bioD (GL4_1639, A0A0A8K298)
  (7R,8S)-7,8-diammoniononanoate + CO2 + ATP = (4R,5S)-dethiobiotin + ADP + phosphate + 3 H(+) [RHEA:15805]
Step 2 of 2: biotin synthase (EC 2.8.1.6). Genes: bioB (GL4_1634, A0A0A8K293)
  (4R,5S)-dethiobiotin + (sulfur carrier)-SH + 2 reduced [2Fe-2S]-[ferredoxin] + 2 S-adenosyl-L-methionine = (sulfur carrier)-H + biotin + 2 5'-deoxyadenosine + 2 L-methionine + 2 oxidized [2Fe-2S]-[ferredoxin] [RHEA:22060]
